A KEGG organism pathway
Organism: Sphingopyxis granuli (Prokaryotes > Bacteria > Alphaproteobacteria > Sphingopyxis)
Genes are placed on KEGG's reference pathway by orthology. The organism may not use every step.

## Reaction sequence 1 (genes listed for only part of it)
(1) L-Aspartate => 4-Phospho-L-aspartate. ATP + L-Aspartate <=> ADP + 4-Phospho-L-aspartate (R00480, EC 2.7.2.4). Catalysed by aspartate kinase: lysC (SGRAN_1547), ask (SGRAN_2349).
(2) 4-Phospho-L-aspartate => L-Aspartate 4-semialdehyde. L-Aspartate 4-semialdehyde + Orthophosphate + NADP+ <=> 4-Phospho-L-aspartate + NADPH + H+ (R02291, EC 1.2.1.11). Catalysed by aspartate-semialdehyde dehydrogenase: asd (SGRAN_0849).
(3) L-Aspartate 4-semialdehyde <=> L-Homoserine. L-Homoserine + NAD+ <=> L-Aspartate 4-semialdehyde + NADH + H+ (R01773, EC 1.1.1.3). Catalysed by homoserine dehydrogenase: hom (SGRAN_3998). Alternatively: L-Homoserine + NADP+ <=> L-Aspartate 4-semialdehyde + NADPH + H+ (R01775, EC 1.1.1.3). Catalysed by homoserine dehydrogenase: hom.
(4) L-Homoserine <=> O-Succinyl-L-homoserine. Succinyl-CoA + L-Homoserine <=> CoA + O-Succinyl-L-homoserine (R01777, EC 2.3.1.46). Catalysed by homoserine O-acetyltransferase/O-succinyltransferase: metX-2 (SGRAN_1948), metX (SGRAN_4156).
(5) O-Succinyl-L-homoserine => L-Cystathionine. O-Succinyl-L-homoserine + L-Cysteine <=> L-Cystathionine + Succinate (R03260, EC 2.5.1.48). Catalysed by cystathionine gamma-synthase: metB (SGRAN_1803).
(6) From the product of step 3: L-Homoserine => O-Phospho-L-homoserine. Reaction R01771. No gene is listed for this step.
(7) O-Phospho-L-homoserine => L-Cystathionine. Reaction R13363. No gene is listed for this step.
(8) L-Cystathionine => L-Homocysteine. L-Cystathionine + H2O <=> L-Homocysteine + Ammonia + Pyruvate (R01286, EC 4.4.1.13). Catalysed by cysteine-S-conjugate beta-lyase: metC (SGRAN_0101), metC2 (SGRAN_0141), metC3 (SGRAN_3738).
(9) L-Homocysteine => L-Methionine. 5-Methyltetrahydrofolate + L-Homocysteine <=> Tetrahydrofolate + L-Methionine (R00946, EC 2.1.1.13). Catalysed by 5-methyltetrahydrofolate--homocysteine methyltransferase: metH (SGRAN_1021), metH2 (SGRAN_1023). Alternatively: 5-Methyltetrahydropteroyltri-L-glutamate + L-Homocysteine <=> Tetrahydropteroyltri-L-glutamate + L-Methionine (R04405, EC 2.1.1.14). Catalysed by 5-methyltetrahydropteroyltriglutamate--homocysteine methyltransferase: SGRAN_0431, metE (SGRAN_2643).

## Reaction sequence 2
(1) L-Serine <=> O-Acetyl-L-serine. L-Serine + Acetyl-CoA <=> O-Acetyl-L-serine + CoA (R00586, EC 2.3.1.30). Catalysed by serine O-acetyltransferase: cysE (SGRAN_2405).
(2) O-Acetyl-L-serine + Hydrogen sulfide => L-Cysteine. O-Acetyl-L-serine + Hydrogen sulfide <=> L-Cysteine + Acetate (R00897, EC 2.5.1.47). Catalysed by cysteine synthase: cysK (SGRAN_1471), cysK2 (SGRAN_2305), cysM (SGRAN_4153).

## Reaction sequence 3 (genes listed for only part of it)
(1) L-Methionine => S-Adenosyl-L-methionine. Orthophosphate + Diphosphate + S-Adenosyl-L-methionine <=> ATP + L-Methionine + H2O (R00177, EC 2.5.1.6). Catalysed by S-adenosylmethionine synthetase: metK (SGRAN_3510).
(2) S-Adenosyl-L-methionine => S-Adenosyl-L-homocysteine. Reaction R04858. No gene is listed for this step.
(3) S-Adenosyl-L-homocysteine => L-Homocysteine. S-Adenosyl-L-homocysteine + H2O <=> Adenosine + L-Homocysteine (R00192, EC 3.13.2.1). Catalysed by adenosylhomocysteinase: ahcY (SGRAN_3468).
(4) L-Serine + L-Homocysteine => L-Cystathionine. Reaction R01290. No gene is listed for this step.

## Further reactions
- 5'-Methylthioadenosine => 5-Methylthio-D-ribose. 5'-Methylthioadenosine + H2O <=> Adenine + 5-Methylthio-D-ribose (R01401, EC 3.2.2.9). Catalysed by adenosylhomocysteine nucleosidase: SGRAN_3788.
- 5'-Methylthioadenosine => S-Methyl-5-thio-D-ribose 1-phosphate. 5'-Methylthioadenosine + Orthophosphate <=> Adenine + S-Methyl-5-thio-D-ribose 1-phosphate (R01402, EC 2.4.2.28). Catalysed by purine-nucleoside/S-methyl-5'-thioadenosine phosphorylase / adenosine deaminase: yfiH (SGRAN_1275).
- S-Adenosyl-L-homocysteine => S-Ribosyl-L-homocysteine. S-Adenosyl-L-homocysteine + H2O <=> S-Ribosyl-L-homocysteine + Adenine (R00194, EC 3.2.2.9). Catalysed by adenosylhomocysteine nucleosidase: SGRAN_3788.
- L-Methionine => Methanethiol. L-Methionine + H2O <=> Methanethiol + Ammonia + 2-Oxobutanoate (R00654, EC 4.4.1.11). Catalysed by methionine-gamma-lyase: mdeA (SGRAN_1273).
- Methanethiol => L-Methionine. O-Acetyl-L-homoserine + Methanethiol <=> L-Methionine + Acetate (R00651, EC 2.5.1.49). Catalysed by O-acetylhomoserine (thiol)-lyase: metY (SGRAN_2006).
- L-Homoserine => O-Acetyl-L-homoserine. Acetyl-CoA + L-Homoserine <=> CoA + O-Acetyl-L-homoserine (R01776, EC 2.3.1.31). Catalysed by homoserine O-acetyltransferase/O-succinyltransferase: metX-2, metX.
- O-Acetyl-L-homoserine => L-Homocysteine. O-Acetyl-L-homoserine + Hydrogen sulfide <=> L-Homocysteine + Acetate (R01287, EC 2.5.1.49). Catalysed by O-acetylhomoserine (thiol)-lyase: metY.
- O-Acetyl-L-homoserine => L-Homocysteine. O-Acetyl-L-homoserine + Thiosulfate + Thioredoxin + H+ <=> L-Homocysteine + Sulfite + Thioredoxin disulfide + Acetate (R02026). Catalysed by cystathionine gamma-synthase: metB; O-acetylhomoserine (thiol)-lyase: metY.
- O-Acetyl-L-homoserine => L-Cystathionine. O-Acetyl-L-homoserine + L-Cysteine <=> L-Cystathionine + Acetate (R03217, EC 2.5.1.48). Catalysed by cystathionine gamma-synthase: metB.
- O-Succinyl-L-homoserine => 2-Oxobutanoate. O-Succinyl-L-homoserine + H2O <=> 2-Oxobutanoate + Succinate + Ammonia (R00999, EC 2.5.1.48). Catalysed by cystathionine gamma-synthase: metB.
- 2-Oxobutanoate <=> (S)-2-Aminobutanoate. (S)-2-Aminobutanoate + 2-Oxoglutarate <=> 2-Oxobutanoate + L-Glutamate (R10991, EC 2.6.1.42). Catalysed by branched-chain amino acid aminotransferase: ilvE (SGRAN_1033), ilvE2 (SGRAN_2022).
- (S)-2-Aminobutanoate => gamma-L-Glutamyl-L-2-aminobutyrate. ATP + L-Glutamate + (S)-2-Aminobutanoate <=> ADP + Orthophosphate + gamma-L-Glutamyl-L-2-aminobutyrate (R10993, EC 6.3.2.2). Catalysed by glutamate---cysteine ligase: gshA (SGRAN_0762).
- O-Succinyl-L-homoserine => L-Homocysteine. O-Succinyl-L-homoserine + Hydrogen sulfide <=> L-Homocysteine + Succinate (R01288, EC 2.5.1.48, 2.5.1.-). Catalysed by cystathionine gamma-synthase: metB; O-succinylhomoserine sulfhydrylase: metZ (SGRAN_2258).
- L-Cysteine <=> Pyruvate. L-Cysteine + H2O <=> Hydrogen sulfide + Pyruvate + Ammonia (R00782, EC 4.4.1.13). Catalysed by cysteine-S-conjugate beta-lyase: metC, metC2, metC3.
- 3-Sulfino-L-alanine => 3-Sulfinylpyruvate. 3-Sulfino-L-alanine + 2-Oxoglutarate <=> 3-Sulfinylpyruvate + L-Glutamate (R02619, EC 2.6.1.1). Catalysed by aspartate aminotransferase: SGRAN_0828, aspC (SGRAN_3427).
- Mercaptopyruvate => Pyruvate. Mercaptopyruvate + Thioredoxin <=> Hydrogen sulfide + Pyruvate + Thioredoxin disulfide (R03105, EC 2.8.1.2). Catalysed by thiosulfate/3-mercaptopyruvate sulfurtransferase: sseA (SGRAN_3739).
- L-Cysteine <=> Mercaptopyruvate. L-Cysteine + 2-Oxoglutarate <=> Mercaptopyruvate + Glutamate (R00896, EC 2.6.1.1). Catalysed by aspartate aminotransferase: SGRAN_0828, aspC.
- L-Cysteate <=> 3-Sulfopyruvate. L-Cysteate + 2-Oxoglutarate <=> 3-Sulfopyruvate + L-Glutamate (R02433, EC 2.6.1.1). Catalysed by aspartate aminotransferase: SGRAN_0828, aspC.
- L-Cystine => Thiocysteine. L-Cystine + H2O <=> Pyruvate + Ammonia + Thiocysteine (R02408, EC 4.4.1.13). Catalysed by cysteine-S-conjugate beta-lyase: metC, metC2, metC3.
- L-Serine => Dehydroalanine. L-Serine <=> Dehydroalanine + H2O (R00590, EC 4.3.1.17). Catalysed by L-serine dehydratase: sdaA (SGRAN_1122).
- O-Phospho-L-serine <=> 3-Phosphonooxypyruvate. O-Phospho-L-serine + 2-Oxoglutarate <=> 3-Phosphonooxypyruvate + L-Glutamate (R04173, EC 2.6.1.52). Catalysed by phosphoserine aminotransferase: serC (SGRAN_1305).
- 3-Phosphonooxypyruvate <=> 3-Phospho-D-glycerate. 3-Phospho-D-glycerate + NAD+ <=> 3-Phosphonooxypyruvate + NADH + H+ (R01513, EC 1.1.1.95). Catalysed by D-3-phosphoglycerate dehydrogenase / 2-oxoglutarate reductase: serA (SGRAN_1304).
- O-Phospho-L-serine => L-Cysteine. O-Phospho-L-serine + Hydrogen sulfide <=> L-Cysteine + Orthophosphate (R07274, EC 2.5.1.47). Catalysed by cysteine synthase: cysK, cysK2, cysM.
- L-Methionine S-oxide => L-Methionine. L-Methionine + Thioredoxin disulfide + H2O <=> L-Methionine S-oxide + Thioredoxin (R02025, EC 1.8.4.14). Catalysed by L-methionine (R)-S-oxide reductase: msrC (SGRAN_3319).
- (2R)-3-Sulfolactate <=> 3-Sulfopyruvate. (2R)-3-Sulfolactate + NAD+ <=> 3-Sulfopyruvate + NADH + H+ (R07136, EC 1.1.1.37). Catalysed by malate dehydrogenase: mdh (SGRAN_0932).

This pathway is Cysteine and methionine metabolism - Sphingopyxis granuli.
KEGG pathway sgi00270
Class: Metabolism > Amino acid metabolism

## Modules complete in this genome
- Cysteine biosynthesis, serine => cysteine (M00021)
- Methionine biosynthesis, aspartate => homoserine => methionine (M00017)
